Organism: Streptococcus pneumoniae TIGR4
Source: SPNE170187Cyc 17.0 (computationally predicted pathway/genome database)

Reactions in order:
1. 3-dehydroquinate => H2O + 3-dehydroshikimate (EC 4.2.1.10)
   enzyme: 3-dehydroquinate dehydratase, encoded by aroD (SP_1377); located in cytoplasm
2. 3-dehydroshikimate + NAD(P)H + H+ => shikimate + NAD(P)+ (EC 1.1.1.282)
   enzyme: shikimate dehydrogenase, encoded by aroE (SP_1376); located in cytoplasm; evidence: computational, PMID 15189570
3. H+ + 3-dehydroshikimate + NADPH => shikimate + NADP+ (EC 1.1.1.25)
   enzyme: shikimate 5-dehydrogenase, encoded by aroE (SP_1376); located in cytoplasm
   follows step 1
4. shikimate + ATP => H+ + shikimate-3-phosphate + ADP (EC 2.7.1.71)
   enzyme: shikimate kinase, encoded by SP_1370; located in unknown space
   follows step 2
5. shikimate-3-phosphate + phosphoenolpyruvate => 5-enolpyruvyl-shikimate-3-phosphate + phosphate (EC 2.5.1.19)
   enzyme: 3-phosphoshikimate 1-carboxyvinyltransferase, encoded by SP_1371; located in cytoplasm
6. 5-enolpyruvyl-shikimate-3-phosphate => phosphate + chorismate (EC 4.2.3.5)
   enzyme: chorismate synthase, encoded by SP_1374; located in cytoplasm

Genes (5): aroD, aroE, SP_1370, SP_1371, SP_1374

The pathway described above is: chorismate biosynthesis from 3-dehydroquinate

Identifier: PWY-6163
Pathway class: Chorismate Biosynthesis
Part of: chorismate biosynthesis I
Evidence: computational
